A KEGG organism pathway
Organism: Chroicocephalus ridibundus (black-headed gull) (Eukaryotes > Animals > Birds > other Neoaves)
The steps and any description are KEGG's general ones. This genome's genes are matched to them by orthology.
Only part of this genome's gene assignments is listed here.

Reaction sequence 1 (genes listed for only part of it)
(1) L-Aspartate => Iminoaspartate. L-Aspartate + NAD+ <=> Iminoaspartate + NADH + H+ (R07410, EC 1.4.1.21). Catalysed by aspartate dehydrogenase: ASPDH (134507747). Alternatively: L-Aspartate + NADP+ <=> Iminoaspartate + NADPH + H+ (R07407, EC 1.4.1.21). Catalysed by aspartate dehydrogenase: ASPDH.
(2) Iminoaspartate => Quinolinate. Reaction R04292.
(3) Quinolinate => Nicotinate D-ribonucleotide. Nicotinate D-ribonucleotide + Diphosphate + CO2 <=> Quinolinate + 5-Phospho-alpha-D-ribose 1-diphosphate (R03348, EC 2.4.2.19). Catalysed by nicotinate-nucleotide pyrophosphorylase (carboxylating): 134509387.
(4) Nicotinate D-ribonucleotide <=> Deamino-NAD+. ATP + Nicotinate D-ribonucleotide <=> Diphosphate + Deamino-NAD+ (R03005, EC 2.7.7.1, 2.7.7.18). Catalysed by nicotinamide mononucleotide adenylyltransferase: NMNAT3 (134517331), NMNAT2 (134520163), NMNAT1 (134524285).
(5) Deamino-NAD+ => NAD+. ATP + Deamino-NAD+ + L-Glutamine + H2O <=> AMP + Diphosphate + NAD+ + L-Glutamate (R00257, EC 6.3.5.1). Catalysed by NAD+ synthase (glutamine-hydrolysing): NADSYN1 (134514916).

Further reactions
  Nicotinate D-ribonucleotide <=> Nicotinate. Nicotinate D-ribonucleotide + Diphosphate + ADP + Orthophosphate <=> Nicotinate + 5-Phospho-alpha-D-ribose 1-diphosphate + ATP + H2O + H+ (R01724, EC 6.3.4.21). Catalysed by nicotinate phosphoribosyltransferase: NAPRT (134512297).
  Nicotinate D-ribonucleotide => Nicotinate D-ribonucleoside. Nicotinate D-ribonucleotide + H2O <=> Nicotinate D-ribonucleoside + Orthophosphate (R03346, EC 3.1.3.5). Catalysed by 5'-nucleotidase: NT5C1B (134513582), 134515324, NT5C2 (134518035), NT5M (134519857), NT5C (134523537), NT5C1A (134525144), 134526601; 5'-nucleotidase: NT5E (134513410).
  Nicotinate D-ribonucleoside <=> Nicotinate. Nicotinate D-ribonucleoside + Orthophosphate <=> Nicotinate + alpha-D-Ribose 1-phosphate + H+ (R02295, EC 2.4.2.1). Catalysed by purine-nucleoside phosphorylase: PNP (134514898).
  Nicotinate D-ribonucleoside => Nicotinate D-ribonucleotide. Nicotinate D-ribonucleotide + ADP <=> Nicotinate D-ribonucleoside + ATP (R03347, EC 2.7.1.173). Catalysed by nicotinamide/nicotinate riboside kinase: NMRK1 (134508200), 134521065, NMRK2 (134526281).
  Deamino-NAD+ => Nicotinate D-ribonucleotide. Deamino-NAD+ + H2O <=> AMP + Nicotinate D-ribonucleotide (R03004, EC 3.6.1.22, 3.6.1.9). Catalysed by ectonucleotide pyrophosphatase/phosphodiesterase family member 1/3: ENPP1 (134513231), ENPP3 (134513233); NAD+ diphosphatase: NUDT12 (134508240), NUDT13 (134517750).
  NAD+ => Nicotinamide. NAD+ + H2O <=> Nicotinamide + ADP-ribose (R00102, EC 3.2.2.6). Catalysed by ADP-ribosyl cyclase 1: 134516344; ADP-ribosyl cyclase 2: BST1 (134516483); NAD(+) hydrolase SARM1: SARM1 (134518999).
  Nicotinamide => 1-Methylnicotinamide. S-Adenosyl-L-methionine + Nicotinamide + H+ <=> S-Adenosyl-L-homocysteine + 1-Methylnicotinamide (R01269, EC 2.1.1.1). Catalysed by nicotinamide N-methyltransferase: NNMT (134525022).
  NAD+ => Nicotinamide D-ribonucleotide. NAD+ + H2O <=> AMP + Nicotinamide D-ribonucleotide (R00103, EC 3.6.1.22, 3.6.1.9). Catalysed by ectonucleotide pyrophosphatase/phosphodiesterase family member 1/3: ENPP1, ENPP3; NAD+ diphosphatase: NUDT12, NUDT13.
  Nicotinamide D-ribonucleotide <=> NAD+. ATP + Nicotinamide D-ribonucleotide <=> Diphosphate + NAD+ (R00137, EC 2.7.7.1, 2.7.7.18). Catalysed by nicotinamide mononucleotide adenylyltransferase: NMNAT3, NMNAT2, NMNAT1.
  NAD+ => NADP+. ATP + NAD+ <=> ADP + NADP+ (R00104, EC 2.7.1.23). Catalysed by NAD+ kinase: NADK2 (134508499), NADK (134524106).
  NADP+ => Nicotinamide. NADP+ + Nicotinate <=> Nicotinamide + Nicotinic acid adenine dinucleotide phosphate (R00119, EC 2.4.99.20). Catalysed by ADP-ribosyl cyclase 1: 134516344; ADP-ribosyl cyclase 2: BST1.
  NAD+ => Nicotinamide. NAD+ + Histone N6-acetyl-L-lysine + H2O <=> Nicotinamide + Histone-L-lysine + O-Acetyl-ADP-ribose + H+ (R10633, EC 2.3.1.286). Catalysed by NAD-dependent protein deacetylase sirtuin 1: SIRT1 (134516880); NAD-dependent protein deacetylase sirtuin 2: SIRT2 (134509558); NAD-dependent protein deacetylase sirtuin 3: SIRT3 (134514207); NAD-dependent protein deacetylase/lipoamidase sirtuin 4: SIRT4 (134523014); NAD-dependent protein deacetylase sirtuin 5: SIRT5 (134511605); NAD-dependent protein deacetylase sirtuin 6: SIRT6 (134526217); NAD-dependent protein deacetylase sirtuin 7: SIRT7 (134523256).
  NAD+ => Nicotinamide. NAD+ + Protein N6-acetyl-L-lysine + H2O <=> Nicotinamide + Protein lysine + O-Acetyl-ADP-ribose + H+ (R10634, EC 2.3.1.286). Catalysed by NAD-dependent protein deacetylase sirtuin 1: SIRT1; NAD-dependent protein deacetylase sirtuin 2: SIRT2; NAD-dependent protein deacetylase sirtuin 3: SIRT3; NAD-dependent protein deacetylase/lipoamidase sirtuin 4: SIRT4; NAD-dependent protein deacetylase sirtuin 5: SIRT5; NAD-dependent protein deacetylase sirtuin 6: SIRT6; NAD-dependent protein deacetylase sirtuin 7: SIRT7.
  NAD+ <=> NADP+. NADPH + NAD+ + H+ <=> NADP+ + NADH + H+ (R13176, EC 7.1.1.1). Catalysed by proton-translocating NAD(P)+ transhydrogenase: NNT (134508653).
  Nicotinamide D-ribonucleotide <=> Nicotinamide. Nicotinamide D-ribonucleotide + Diphosphate <=> Nicotinamide + 5-Phospho-alpha-D-ribose 1-diphosphate (R01271, EC 2.4.2.12). Catalysed by nicotinamide phosphoribosyltransferase: NAMPT (134510308).
  Nicotinamide D-ribonucleotide => Nicotinamide-beta-riboside. Nicotinamide D-ribonucleotide + H2O <=> Nicotinamide-beta-riboside + Orthophosphate (R02323, EC 3.1.3.5). Catalysed by 5'-nucleotidase: NT5C1B, 134515324, NT5C2, NT5M, NT5C, NT5C1A, 134526601; 5'-nucleotidase: NT5E.
  Nicotinamide-beta-riboside <=> Nicotinamide. Nicotinamide-beta-riboside + Orthophosphate <=> Nicotinamide + alpha-D-Ribose 1-phosphate (R02294, EC 2.4.2.1). Catalysed by purine-nucleoside phosphorylase: PNP.
  Nicotinamide-beta-riboside => Nicotinamide D-ribonucleotide. ATP + Nicotinamide-beta-riboside <=> ADP + Nicotinamide D-ribonucleotide (R02324, EC 2.7.1.22). Catalysed by nicotinamide/nicotinate riboside kinase: NMRK1, 134521065, NMRK2.

This pathway is Nicotinate and nicotinamide metabolism - Chroicocephalus ridibundus (black-headed gull).
KEGG pathway crid00760
Class: Metabolism > Metabolism of cofactors and vitamins

Modules complete in this genome
  NAD biosynthesis, tryptophan => quinolinate => NAD (M00912)
